Cobalamine/B12 biosynthesis in Nitrosococcus halophilus Nc 4

Genome GCF_000024725.1 (Gammaproteobacteria); 3 of 24 orthologous groups present.

- CysG, Uroporphyrinogen-III C-methyltransferase (COG0007; EC 2.1.1.107): NHAL_RS13025 (WP_013033621.1, 461 aa)
- PduO, Cob(II)alamin adenosyltransferase (COG2096; EC 2.5.1.17): NHAL_RS13045 (WP_013033625.1, 183 aa)
- SirB, Sirohydrochlorin ferrochelatase (COG2138; EC 4.99.1.3): NHAL_RS08060 (WP_041354763.1, 171 aa), NHAL_RS08735 (WP_013032808.1, 557 aa)
Not found in this genome: CobF (COG2243), CobJ (COG1010), CobM (COG2875), CobK (COG2099), CobL (COG2241), CobL (COG2242), CobH (COG2082), CobB (COG1797), CobN (COG1429), CobT2 (COG4547), BtuR (COG2109), CobQ (COG1492), CbiB (COG1270), CobY (COG2266), CobU (COG2087), CobS (COG0368), CbiK (COG4822), CbiG (COG2073), CbiD (COG1903), CobT (COG2038), CbiZ (COG1865)
